CTP biosynthesis via salvage pathway in Prevotella dentalis DSM 3688

Class: Pyrimidine metabolism. Proteins placed by automatic annotation (unreviewed entries).

Sub-pathway: CTP from cytidine
Step 1 of 3: uridine/cytidine kinase (EC 2.7.1.48). Genes: udk (Prede_0338, F9D0R0)
  cytidine + ATP = CMP + ADP + H(+) [RHEA:24674]
  uridine + ATP = UMP + ADP + H(+) [RHEA:16825]
